IMP biosynthesis via salvage pathway in Deinococcus maricopensis DSM 21211

Class: Purine metabolism. Proteins placed by automatic annotation (unreviewed entries).

Sub-pathway: IMP from hypoxanthine
Step 1 of 1: hypoxanthine phosphoribosyltransferase (EC 2.4.2.8). Genes: Deima_1745 (E8U8K5)
  GMP + diphosphate = guanine + 5-phospho-alpha-D-ribose 1-diphosphate [RHEA:25424]
  IMP + diphosphate = hypoxanthine + 5-phospho-alpha-D-ribose 1-diphosphate [RHEA:17973]
